Lipoprotein biosynthesis (signal peptide cleavage) in Bullifex porci

Class: Protein modification. Proteins placed by automatic annotation (unreviewed entries).

Other members. Genes: lspA (FYJ80_09210, A0A7X2PDU7)
